# Lysine biosynthesis - Lycium barbarum (goji berry)
KEGG pathway lbb00300
Organism: Lycium barbarum (goji berry) (Eukaryotes > Plants > Eudicots > Nightshade family)
Derived from the reference map by orthology, which does not show that the pathway is active here.
Class: Metabolism > Amino acid metabolism

[Lysine biosynthesis, DAP aminotransferase pathway, aspartate => lysine (module M00527, complete in this genome)]
1) L-Aspartate => 4-Phospho-L-aspartate. ATP + L-Aspartate <=> ADP + 4-Phospho-L-aspartate (R00480, EC 2.7.2.4). Catalysed by aspartate kinase: 132625855; bifunctional aspartokinase / homoserine dehydrogenase 1: 132606210, 132644688.
2) 4-Phospho-L-aspartate => L-Aspartate 4-semialdehyde. L-Aspartate 4-semialdehyde + Orthophosphate + NADP+ <=> 4-Phospho-L-aspartate + NADPH + H+ (R02291, EC 1.2.1.11). Catalysed by aspartate-semialdehyde dehydrogenase: 132625856.
3) L-Aspartate 4-semialdehyde => (2S,4S)-4-Hydroxy-2,3,4,5-tetrahydrodipicolinate. L-Aspartate 4-semialdehyde + Pyruvate <=> (2S,4S)-4-Hydroxy-2,3,4,5-tetrahydrodipicolinate + H2O (R10147, EC 4.3.3.7). Catalysed by 4-hydroxy-tetrahydrodipicolinate synthase: 132617013.
4) (2S,4S)-4-Hydroxy-2,3,4,5-tetrahydrodipicolinate => 2,3,4,5-Tetrahydrodipicolinate. 2,3,4,5-Tetrahydrodipicolinate + NAD+ + H2O <=> (2S,4S)-4-Hydroxy-2,3,4,5-tetrahydrodipicolinate + NADH + H+ (R04198, EC 1.17.1.8). Catalysed by 4-hydroxy-tetrahydrodipicolinate reductase: 132598693, 132645197, 132645199. Alternatively: 2,3,4,5-Tetrahydrodipicolinate + NADP+ + H2O <=> (2S,4S)-4-Hydroxy-2,3,4,5-tetrahydrodipicolinate + NADPH + H+ (R04199, EC 1.17.1.8). Catalysed by 4-hydroxy-tetrahydrodipicolinate reductase: 132598693, 132645197, 132645199.
5) 2,3,4,5-Tetrahydrodipicolinate <=> LL-2,6-Diaminoheptanedioate. LL-2,6-Diaminoheptanedioate + 2-Oxoglutarate <=> 2,3,4,5-Tetrahydrodipicolinate + L-Glutamate + H2O (R07613, EC 2.6.1.83). Catalysed by LL-diaminopimelate aminotransferase: 132603176, 132643749.
6) LL-2,6-Diaminoheptanedioate <=> meso-2,6-Diaminoheptanedioate (R02735, EC 5.1.1.7). Catalysed by diaminopimelate epimerase: 132630214.
7) meso-2,6-Diaminoheptanedioate => L-Lysine. meso-2,6-Diaminoheptanedioate <=> L-Lysine + CO2 (R00451, EC 4.1.1.20). Catalysed by diaminopimelate decarboxylase: 132599189.

[Further reactions]
L-Homoserine <=> L-Aspartate 4-semialdehyde. L-Homoserine + NAD+ <=> L-Aspartate 4-semialdehyde + NADH + H+ (R01773, EC 1.1.1.3). Catalysed by bifunctional aspartokinase / homoserine dehydrogenase 1: 132606210, 132644688.
L-Homoserine <=> L-Aspartate 4-semialdehyde. L-Homoserine + NADP+ <=> L-Aspartate 4-semialdehyde + NADPH + H+ (R01775, EC 1.1.1.3). Catalysed by bifunctional aspartokinase / homoserine dehydrogenase 1: 132606210, 132644688.

[Modules complete in this genome]
Lysine biosynthesis, DAP aminotransferase pathway, aspartate => lysine (M00527)
